Pathway: Mucin type O-glycan biosynthesis - Chanodichthys erythropterus (predatory carp)
KEGG pathway cery00512
Organism: Chanodichthys erythropterus (predatory carp) (Eukaryotes > Animals > Fishes > Cypriniformes)
Genes are placed on KEGG's reference pathway by orthology. The organism may not use every step.
Class: Metabolism > Glycan biosynthesis and metabolism

O-glycans are a class of glycans that modify serine or threonine residues of proteins. Biosynthesis of O-glycans starts from the transfer of N-acetylgalactosamine (GalNAc) to serine or threonine. The first GalNAc may be extended with sugars including galactose, N-acetylglucosamine, fucose, or sialic acid, but not mannose, glucose, or xylose. Depending on the sugars added, there are four common O-glycan core structures, cores 1 through 4, and an additional four, cores 5 though 8. Mucins are highly O-glycosylated glycoproteins ubiquitous in mucous secretions on cell surfaces and in body fluids. Mucin O-glycans can be branched, and many sugars or groups of sugars are antigenic. Important modifications of mucin O-glycans include O-acetylation of sialic acid and O-sulfation of galactose and N-acetylglucosamine.

## O-glycan biosynthesis, mucin type core (module M00056, partly present)
1) [Protein]-L-serine + UDP-N-acetyl-D-galactosamine => Tn antigen. UDP-N-acetyl-D-galactosamine + [Protein]-L-serine <=> UDP + Tn antigen (R05907, EC 2.4.1.41). Catalysed by polypeptide N-acetylgalactosaminyltransferase: galnt17 (137004791), galnt16 (137006519), 137008766, galnt6 (137009260), galnt10 (137012633), galnt11 (137013550), 137014773, galnt18a (137014960), 137015036, galnt14 (137019120), galnt2 (137020526), 137023781, 137024207, galnt18b (137030954), galntl6 (137032625), galnt7 (137033074), galnt9 (137034222), galnt1 (137035010), galnt3 (137035677), 137035763, galnt13 (137035860), galnt12 (137037641), galnt4 (137037882).
2) Tn antigen => Thomsen-Friedenreich antigen. UDP-D-galactose + Tn antigen <=> UDP + Thomsen-Friedenreich antigen (R05908, EC 2.4.1.122). Catalysed by glycoprotein-N-acetylgalactosamine 3-beta-galactosyltransferase: c1galt1a (137002000), c1galt1la (137009311), c1galt1lb (137010689); C1GALT1-specific chaperone 1: c1galt1c1 (137012314).
3) Thomsen-Friedenreich antigen => (Gal)1 (GalNAc)1 (GlcNAc)1 (Ser/Thr)1. UDP-N-acetyl-D-glucosamine + Thomsen-Friedenreich antigen <=> UDP + G00025 (R05912, EC 2.4.1.102). Catalysed by N-acetylglucosaminyltransferase 3, mucin type: 137015428; beta-1,6-N-acetylglucosaminyltransferase 4: gcnt4a (137034123).
4) From the product of step 1: Tn antigen => (GalNAc)1 (GlcNAc)1 (Ser/Thr)1. Reaction R05909. No gene is listed for this step.
5) (GalNAc)1 (GlcNAc)1 (Ser/Thr)1 => (GalNAc)1 (GlcNAc)2 (Ser/Thr)1. UDP-N-acetyl-D-glucosamine + G00028 <=> UDP + G00029 (R05915, EC 2.4.1.148). Catalysed by N-acetylglucosaminyltransferase 3, mucin type: 137015428.
6) From the product of step 1: Tn antigen => (GalNAc)1 (GlcNAc)1 (Ser/Thr)1. Reaction R05910. No gene is listed for this step.

## Further reactions
  Tn antigen => Sialyl-Tn antigen. CMP-N-acetylneuraminate + Tn antigen <=> CMP + Sialyl-Tn antigen (R05911, EC 2.4.3.3). Catalysed by alpha-N-acetylgalactosaminide alpha-2,6-sialyltransferase (sialyltransferase 7A): st6galnac1.2 (137007518), st6galnac1.1 (137008136).
  Thomsen-Friedenreich antigen => Sialyl T antigen. CMP-N-acetylneuraminate + Thomsen-Friedenreich antigen <=> CMP + Sialyl T antigen (R05913, EC 2.4.3.4). Catalysed by beta-galactoside alpha-2,3-sialyltransferase (sialyltransferase 4B): st3gal2 (137022814).
  Sialyl T antigen => (Gal)1 (GalNAc)1 (Neu5Ac)2 (Ser/Thr)1. CMP-N-acetylneuraminate + Sialyl T antigen <=> CMP + G00027 (R05914, EC 2.4.3.3, 2.4.3.7). Catalysed by N-acetylgalactosaminide alpha-2,6-sialyltransferase (sialyltransferase 7C): st6galnac3 (137003509); N-acetylgalactosaminide alpha-2,6-sialyltransferase (sialyltransferase 7D): st6galnac4 (137012413); alpha-N-acetylgalactosaminide alpha-2,6-sialyltransferase (sialyltransferase 7A): st6galnac1.2, st6galnac1.1; alpha-N-acetylgalactosaminide alpha-2,6-sialyltransferase (sialyltransferase 7B): st6galnac2 (137004800), st6galnac (137007345).
  Thomsen-Friedenreich antigen => (Gal)1 (GalNAc)1 (Neu5Ac)1 (Ser/Thr)1. CMP-N-acetylneuraminate + Thomsen-Friedenreich antigen <=> CMP + G10794 (R12704, EC 2.4.3.3). Catalysed by alpha-N-acetylgalactosaminide alpha-2,6-sialyltransferase (sialyltransferase 7A): st6galnac1.2, st6galnac1.1; alpha-N-acetylgalactosaminide alpha-2,6-sialyltransferase (sialyltransferase 7B): st6galnac2, st6galnac.
  (GalNAc)1 (GlcNAc)1 (Ser/Thr)1 => (Gal)1 (GalNAc)1 (GlcNAc)1 (Ser/Thr)1. UDP-D-galactose + G00031 <=> UDP + G00032 (R07628, EC 2.4.1.-). Catalysed by beta-1,4-galactosyltransferase 5: b4galt5 (137008732).
